MapMan bin: Nutrient uptake > sulfur assimilation > sulfite detoxification
Species: Beta vulgaris subsp. vulgaris
Database: MapMan bin assignment (MapMan store resource 534)
Identifier: 25.2.2
Parent bin: Nutrient uptake > sulfur assimilation
Child terms with annotated genes: Nutrient uptake > sulfur assimilation > sulfite detoxification > sulfite oxidase (1)

Nutrient uptake > sulfur assimilation > sulfite detoxification > sulfite oxidase (1):
- bv6_131970_ctmz
